# Homologous recombination - Pterocles gutturalis (yellow-throated sandgrouse)
KEGG pathway pguu03440
Organism: Pterocles gutturalis (yellow-throated sandgrouse) (Eukaryotes > Animals > Birds > other Neoaves)
Genes are placed on KEGG's reference pathway by orthology. The organism may not use every step.
Class: Genetic Information Processing > Replication and repair

Interactions and regulation (reference wiring, genes placed by orthology):
Key: -> activation, -| inhibition, => induced expression, =| repressed expression, --- binding, -+- dissociation, ..> indirect effect, -/- lost interaction, ... state change.
ATM phosphorylates BRCA1
BRCA1 --- BRIP1; 104458099 [BARD1]; RBBP8; PALB2; ABRAXAS1
BRCA1 is linked to BRCA2 (relation type not given)
RBBP8 --- MRE11
BRIP1 --- TOPBP1
PALB2 --- BRCA2
RAD50 --- MRE11; RBBP8
RAD50 is linked to NBN (relation type not given)
SYCP3 -| BRCA2

Genes:
SSBP1 (104465357): single-stranded DNA-binding protein, mitochondrial [K03111]
RAD50 (104457950): DNA repair protein RAD50 [K10866; EC 3.6.-.-]
MRE11 (104464072): double-strand break repair protein MRE11A [K10865]
NBN (104458113): nibrin [K10867]
ATM (104472473): serine-protein kinase ATM [K04728; EC 2.7.11.1]
BRCA1 (104467299): LOW QUALITY PROTEIN: breast cancer type 1 susceptibility protein [K10605; EC 2.3.2.27]
104458099: BRCA1-associated RING domain protein 1-like [K10683]
RBBP8 (104462184): DNA endonuclease RBBP8 [K20773; EC 3.1.-.-]
BRIP1 (104468734): Fanconi anemia group J protein [K15362; EC 5.6.2.3]
TOPBP1 (104461103): DNA topoisomerase 2-binding protein 1 [K10728]
ABRAXAS1 (104457741): BRCA1-A complex subunit Abraxas [K20774]
104465789: BRCA1-A complex subunit RAP80-like [K20775]
BABAM2 (104467865): BRCA1-A complex subunit BRE [K12173]
BRCC3 (104462190): lys-63-specific deubiquitinase BRCC36 [K11864; EC 3.4.19.-]
PALB2 (104458926): partner and localizer of BRCA2 [K10897]
BRCA2 (104469832): LOW QUALITY PROTEIN: breast cancer type 2 susceptibility protein [K08775]
SYCP3 (104462219): synaptonemal complex protein 3 [K19528]
RPA1 (104471819): replication protein A 70 kDa DNA-binding subunit [K07466]
RPA2 (104458915): replication protein A 32 kDa subunit [K10739]
RPA3 (104469158): replication protein A 14 kDa subunit [K10740]
RAD51 (104467471): DNA repair protein RAD51 homolog 1 [K04482]
RAD52 (104470140): DNA repair protein RAD52 homolog [K10873]
RAD51B (104465669): DNA repair protein RAD51 homolog 2 [K10869]
RAD51C (104463110): DNA repair protein RAD51 homolog 3 [K10870]
RAD51D (104471951): DNA repair protein RAD51 homolog 4 [K10871]
XRCC2 (104467419): DNA repair protein XRCC2 [K10879]
XRCC3 (104459135): DNA repair protein XRCC3 [K10880]
RAD54L (104466356): DNA repair and recombination protein RAD54-like [K10875; EC 5.6.2.-]
RAD54B (104471133): DNA repair and recombination protein RAD54B [K10877; EC 5.6.2.-]
BLM (104465988): Bloom syndrome protein [K10901; EC 5.6.2.4]
TOP3B (104458241): DNA topoisomerase 3-beta-1 [K03165; EC 5.6.2.1]
TOP3A (104463207): DNA topoisomerase 3-alpha [K03165; EC 5.6.2.1]
EME1 (104459010): crossover junction endonuclease EME1 [K10882; EC 3.1.22.-]
